AMP biosynthesis via salvage pathway in Neobacillus cucumis

Class: Purine metabolism. Proteins placed by automatic annotation (unreviewed entries).

Sub-pathway: AMP from ADP
Step 1 of 1: adenylate kinase (EC 2.7.4.3). Genes: adk (CVD27_00485, A0A2N5HXR8)
  AMP + ATP = 2 ADP [RHEA:12973]

Sub-pathway: AMP from adenine
Step 1 of 1: adenine phosphoribosyltransferase (EC 2.4.2.7). Genes: apt (CVD27_26255, A0A2N5H6X8)
  AMP + diphosphate = 5-phospho-alpha-D-ribose 1-diphosphate + adenine [RHEA:16609]
